Thiamine diphosphate biosynthesis in Robertkochia marina

Class: Cofactor biosynthesis. Proteins placed by automatic annotation (unreviewed entries).

Sub-pathway: thiamine diphosphate from thiamine phosphate
Step 1 of 1: thiamine-phosphate kinase (EC 2.7.4.16). Genes: thiL (E7Z59_03440, A0A4S3M2V6)
  thiamine phosphate + ATP = thiamine diphosphate + ADP [RHEA:15913]
